Protein biosynthesis > ribosome biogenesis > large ribosomal subunit (LSU) > LSU processome > 60S ribosomal subunit cytoplasmic maturation > ribosome assembly GTPase (LSG1)
Aquilegia oxysepala, MapMan bin assignment (PLAZA 5.0)

Identifier: 17.1.2.2.3.1
Parent bin: Protein biosynthesis > ribosome biogenesis > large ribosomal subunit (LSU) > LSU processome > 60S ribosomal subunit cytoplasmic maturation

Genes assigned to this bin (1):
- Aqoxy2G00626
